Organism: Nocardioides perillae. Proteins placed by automatic annotation (unreviewed entries).

Member: glucosamine-1-phosphate N-acetyltransferase (EC 2.3.1.157); UDP-N-acetylglucosamine diphosphorylase (EC 2.7.7.23). Genes: glmU (BJ989_003161, A0A7Y9RUH0)
  alpha-D-glucosamine 1-phosphate + acetyl-CoA = N-acetyl-alpha-D-glucosamine 1-phosphate + CoA + H(+) [RHEA:13725]
  N-acetyl-alpha-D-glucosamine 1-phosphate + UTP + H(+) = UDP-N-acetyl-alpha-D-glucosamine + diphosphate [RHEA:13509]

Pathway: LPS lipid A biosynthesis (bacterial outer membrane biogenesis) in Nocardioides perillae.
